MapMan bin: amino acid metabolism > degradation > branched chain group > shared;amino acid metabolism > synthesis > central amino acid metabolism > alanine > alanine-glyoxylate aminotransferase
Species: Chlamydomonas reinhardtii
Database: MapMan bin assignment (MapMan 3, JGI v5.5)
Parent bin: amino acid metabolism > degradation > branched chain group > shared;amino acid metabolism > synthesis > central amino acid metabolism > alanine

Genes assigned to this bin (2):
- CHLRE_03g182800v5 (uncharacterized protein)
- CHLRE_16g650650v5 (uncharacterized protein)
